D-alanine biosynthesis in Kosakonia oryzendophytica

Class: Amino-acid biosynthesis. Proteins placed by automatic annotation (unreviewed entries).

Sub-pathway: D-alanine from L-alanine
Step 1 of 1: alanine racemase (EC 5.1.1.1). Genes: GA0061071_10251 (A0A1C3ZNQ5), GA0061071_107148 (A0A1C4CDV2)
  L-alanine = D-alanine [RHEA:20249]
